Clusters of the STRING functional association network
Organism: Hyaloperonospora arabidopsidis Emoy2

Chaperone tailless complex polypeptide 1 (TCP-1): M4B2C8_HYAAE, M4B2C9_HYAAE, M4B3A9_HYAAE, M4B3B0_HYAAE, M4B8K8_HYAAE, M4BE66_HYAAE, M4BF38_HYAAE, M4BHZ0_HYAAE, M4BHZ1_HYAAE, M4BME7_HYAAE, M4BUB2_HYAAE, M4BUB3_HYAAE, M4C1Q2_HYAAE
Chaperonin TCP-1, conserved site: M4BE66_HYAAE, M4BF38_HYAAE, M4BHZ0_HYAAE, M4BME7_HYAAE, M4C1Q2_HYAAE
Mixed, incl. Mo25-like, and Golgi cisterna membrane: M4BAG9_HYAAE, M4BNJ7_HYAAE, M4BYX2_HYAAE, M4C1Q4_HYAAE, M4C290_HYAAE, M4C571_HYAAE
Mostly uncharacterized, incl. Histone acetyltransferase complex, and Transglutaminase elicitor: M4B1Z7_HYAAE, M4B2H9_HYAAE, M4B4X3_HYAAE, M4B537_HYAAE, M4B6R9_HYAAE, M4B6S0_HYAAE, M4B7C4_HYAAE, M4B7L2_HYAAE, M4B9G0_HYAAE, M4B9Y4_HYAAE, M4BAU1_HYAAE, M4BBE7_HYAAE, M4BDK1_HYAAE, M4BE57_HYAAE, M4BEV9_HYAAE, M4BEZ9_HYAAE, M4BF00_HYAAE, M4BGD9_HYAAE, M4BH45_HYAAE, M4BIU7_HYAAE, M4BJW2_HYAAE, M4BNT3_HYAAE, M4BP13_HYAAE, M4BP14_HYAAE, M4BP31_HYAAE, M4BPC7_HYAAE, M4BQC2_HYAAE, M4BQC5_HYAAE, M4BQH7_HYAAE, M4BQI7_HYAAE, M4BSF9_HYAAE, M4BSG0_HYAAE, M4BSH6_HYAAE, M4BZI7_HYAAE, M4C0S6_HYAAE, M4C1W8_HYAAE, M4C2R6_HYAAE, HaRxLL137c, M4C4L1_HYAAE, M4C4Q6_HYAAE, M4C540_HYAAE, M4C6A4_HYAAE, M4C6B4_HYAAE, M4C6D7_HYAAE, M4C6M7_HYAAE
Mostly uncharacterized, incl. Transglutaminase elicitor, and Histone acetyltransferase complex: M4B1Z7_HYAAE, M4B2H9_HYAAE, M4B4X3_HYAAE, M4B537_HYAAE, M4B6R9_HYAAE, M4B6S0_HYAAE, M4B7C4_HYAAE, M4B9G0_HYAAE, M4B9Y4_HYAAE, M4BAU1_HYAAE, M4BBE7_HYAAE, M4BDK1_HYAAE, M4BE57_HYAAE, M4BEV9_HYAAE, M4BEZ9_HYAAE, M4BF00_HYAAE, M4BGD9_HYAAE, M4BH45_HYAAE, M4BIU7_HYAAE, M4BJW2_HYAAE, M4BNT3_HYAAE, M4BP31_HYAAE, M4BQC2_HYAAE, M4BQC5_HYAAE, M4BQH7_HYAAE, M4BQI7_HYAAE, M4BSF9_HYAAE, M4BSG0_HYAAE, M4BSH6_HYAAE, M4BZI7_HYAAE, M4C0S6_HYAAE, M4C1W8_HYAAE, M4C2R6_HYAAE, HaRxLL137c, M4C4L1_HYAAE, M4C4Q6_HYAAE, M4C6A4_HYAAE, M4C6B4_HYAAE, M4C6D7_HYAAE
Mixed, incl. Transglutaminase elicitor, and Histone acetyltransferase complex: M4B1Z7_HYAAE, M4B2H9_HYAAE, M4B4X3_HYAAE, M4B6R9_HYAAE, M4B6S0_HYAAE, M4B7C4_HYAAE, M4BAU1_HYAAE, M4BDK1_HYAAE, M4BE57_HYAAE, M4BEV9_HYAAE, M4BEZ9_HYAAE, M4BF00_HYAAE, M4BGD9_HYAAE, M4BH45_HYAAE, M4BIU7_HYAAE, M4BJW2_HYAAE, M4BNT3_HYAAE, M4BP31_HYAAE, M4BQC2_HYAAE, M4BQC5_HYAAE, M4BQH7_HYAAE, M4BQI7_HYAAE, M4BSH6_HYAAE, M4BZI7_HYAAE, M4C0S6_HYAAE, M4C1W8_HYAAE, M4C2R6_HYAAE, HaRxLL137c, M4C4L1_HYAAE, M4C4Q6_HYAAE, M4C6A4_HYAAE, M4C6B4_HYAAE, M4C6D7_HYAAE
Mixed, incl. Histone acetyltransferase complex, and Mitochondrial biogenesis AIM24: M4B1Z7_HYAAE, M4B2H9_HYAAE, M4B4X3_HYAAE, M4B6R9_HYAAE, M4B6S0_HYAAE, M4B7C4_HYAAE, M4BAU1_HYAAE, M4BDK1_HYAAE, M4BE57_HYAAE, M4BEZ9_HYAAE, M4BF00_HYAAE, M4BGD9_HYAAE, M4BH45_HYAAE, M4BJW2_HYAAE, M4BP31_HYAAE, M4BQC5_HYAAE, M4BQH7_HYAAE, M4BQI7_HYAAE, M4BZI7_HYAAE, M4C1W8_HYAAE, M4C2R6_HYAAE, HaRxLL137c, M4C4L1_HYAAE, M4C4Q6_HYAAE, M4C6A4_HYAAE, M4C6B4_HYAAE, M4C6D7_HYAAE
Mixed, incl. Histone acetyltransferase complex, and Ubiquitin specific protease, conserved site: M4B1Z7_HYAAE, M4B2H9_HYAAE, M4B4X3_HYAAE, M4B6R9_HYAAE, M4B6S0_HYAAE, M4BAU1_HYAAE, M4BDK1_HYAAE, M4BEZ9_HYAAE, M4BF00_HYAAE, M4BGD9_HYAAE, M4BH45_HYAAE, M4BJW2_HYAAE, M4BQC5_HYAAE, M4BQH7_HYAAE, M4BZI7_HYAAE, M4C1W8_HYAAE, M4C2R6_HYAAE, HaRxLL137c, M4C4Q6_HYAAE, M4C6B4_HYAAE
Mixed, incl. Tra1, HEAT repeat ring region, and SAGA-type complex: M4B2H9_HYAAE, M4B4X3_HYAAE, M4B6R9_HYAAE, M4B6S0_HYAAE, M4BAU1_HYAAE, M4BDK1_HYAAE, M4BGD9_HYAAE, M4BH45_HYAAE, M4BJW2_HYAAE, M4BQH7_HYAAE, M4BZI7_HYAAE, M4C1W8_HYAAE, HaRxLL137c, M4C4Q6_HYAAE, M4C6B4_HYAAE
Mixed, incl. Tra1, HEAT repeat ring region, and SAGA-type complex: M4B2H9_HYAAE, M4B6R9_HYAAE, M4B6S0_HYAAE, M4BDK1_HYAAE, M4BGD9_HYAAE, M4BH45_HYAAE, M4BJW2_HYAAE, M4BQH7_HYAAE, M4C1W8_HYAAE, M4C4Q6_HYAAE
Tra1, HEAT repeat ring region, and SAGA-type complex: M4B2H9_HYAAE, M4B6R9_HYAAE, M4B6S0_HYAAE, M4BQH7_HYAAE, M4C1W8_HYAAE
Mixed, incl. Integral component of nuclear inner membrane, and Depolymerisation of the Nuclear Lamina: M4B7L2_HYAAE, M4BP13_HYAAE, M4BP14_HYAAE, M4BPC7_HYAAE, M4C540_HYAAE, M4C6M7_HYAAE
Mixed, incl. Cyclic nucleotide-dependent protein kinase activity, and Adenylyl cyclase class-3/4/guanylyl cyclase: M4B1I2_HYAAE, M4B1K7_HYAAE, M4B3B8_HYAAE, M4BBB2_HYAAE, M4BEG1_HYAAE, M4BFL8_HYAAE, M4BG80_HYAAE, M4BG81_HYAAE, M4BG86_HYAAE, M4BG87_HYAAE, M4BHB5_HYAAE, M4BLS7_HYAAE, M4BPF3_HYAAE, M4BRY3_HYAAE, M4BSN2_HYAAE, M4BWQ4_HYAAE, M4BWQ5_HYAAE, M4BWQ6_HYAAE, M4BWQ7_HYAAE, M4BWQ8_HYAAE, M4BXW4_HYAAE, M4BXW5_HYAAE, M4C0Y5_HYAAE, M4C155_HYAAE, M4C277_HYAAE, M4C4M0_HYAAE, M4C4M1_HYAAE
Mixed, incl. Cyclic nucleotide-dependent protein kinase activity, and cAMP: M4B1K7_HYAAE, M4B3B8_HYAAE, M4BEG1_HYAAE, M4BG86_HYAAE, M4BG87_HYAAE, M4BHB5_HYAAE, M4BPF3_HYAAE, M4BRY3_HYAAE, M4BSN2_HYAAE, M4BWQ4_HYAAE, M4BWQ6_HYAAE, M4BWQ7_HYAAE, M4BWQ8_HYAAE, M4C0Y5_HYAAE, M4C155_HYAAE, M4C277_HYAAE
Cyclic nucleotide-dependent protein kinase activity, and Small GTPase, Ras-type: M4B1K7_HYAAE, M4BHB5_HYAAE, M4BWQ4_HYAAE, M4BWQ7_HYAAE, M4C0Y5_HYAAE, M4C277_HYAAE
PKA activation, and Diacylglycerol metabolic process: M4B3B8_HYAAE, M4BEG1_HYAAE, M4BPF3_HYAAE, M4BRY3_HYAAE, M4BSN2_HYAAE, M4C155_HYAAE
Cyclic-nucleotide phosphodiesterase activity, and Zinc finger, RING-type, eukaryotic: M4B1I2_HYAAE, M4BBB2_HYAAE, M4BFL8_HYAAE, M4BG81_HYAAE, M4BXW4_HYAAE, M4BXW5_HYAAE, M4C4M1_HYAAE
Mixed, incl. Ubiquitin-conjugating enzyme E2, and Ubiquitin-activating enzyme: M4B188_HYAAE, M4B421_HYAAE, M4B422_HYAAE, M4B4F0_HYAAE, M4B4Y4_HYAAE, M4B6A6_HYAAE, M4B8N9_HYAAE, M4B998_HYAAE, M4BAN0_HYAAE, M4BAV2_HYAAE, M4BBL9_HYAAE, M4BC07_HYAAE, M4BC76_HYAAE, M4BC77_HYAAE, M4BCK0_HYAAE, M4BCK1_HYAAE, M4BFN7_HYAAE, M4BGF0_HYAAE, M4BJM2_HYAAE, M4BKT2_HYAAE, M4BNM3_HYAAE, M4BNV2_HYAAE, M4BQ05_HYAAE, M4BR17_HYAAE, M4BRX4_HYAAE, M4BSJ5_HYAAE, M4BT93_HYAAE, M4BXU2_HYAAE, M4BZ46_HYAAE, M4BZC0_HYAAE, M4C0C6_HYAAE, M4C1S8_HYAAE, M4C2M6_HYAAE, M4C2R3_HYAAE, M4C363_HYAAE, M4C364_HYAAE, M4C494_HYAAE, M4C4S3_HYAAE, M4C510_HYAAE, M4C6G4_HYAAE
Mixed, incl. Ubiquitin-conjugating enzyme E2, and Ubiquitin-activating enzyme: M4B188_HYAAE, M4B421_HYAAE, M4B422_HYAAE, M4B4F0_HYAAE, M4B4Y4_HYAAE, M4B8N9_HYAAE, M4B998_HYAAE, M4BAN0_HYAAE, M4BAV2_HYAAE, M4BBL9_HYAAE, M4BC07_HYAAE, M4BC76_HYAAE, M4BC77_HYAAE, M4BCK0_HYAAE, M4BCK1_HYAAE, M4BFN7_HYAAE, M4BJM2_HYAAE, M4BKT2_HYAAE, M4BQ05_HYAAE, M4BR17_HYAAE, M4BRX4_HYAAE, M4BSJ5_HYAAE, M4BXU2_HYAAE, M4BZ46_HYAAE, M4BZC0_HYAAE, M4C0C6_HYAAE, M4C1S8_HYAAE, M4C2M6_HYAAE, M4C2R3_HYAAE, M4C363_HYAAE, M4C364_HYAAE, M4C494_HYAAE, M4C4S3_HYAAE, M4C510_HYAAE, M4C6G4_HYAAE
Mixed, incl. Ubiquitin conjugating enzyme activity, and Protein sumoylation: M4B188_HYAAE, M4B421_HYAAE, M4B422_HYAAE, M4B4F0_HYAAE, M4B8N9_HYAAE, M4B998_HYAAE, M4BAN0_HYAAE, M4BBL9_HYAAE, M4BC07_HYAAE, M4BCK0_HYAAE, M4BCK1_HYAAE, M4BFN7_HYAAE, M4BJM2_HYAAE, M4BKT2_HYAAE, M4BQ05_HYAAE, M4BR17_HYAAE, M4BRX4_HYAAE, M4BSJ5_HYAAE, M4BXU2_HYAAE, M4BZC0_HYAAE, M4C0C6_HYAAE, M4C2M6_HYAAE, M4C2R3_HYAAE, M4C494_HYAAE, M4C4S3_HYAAE, M4C510_HYAAE, M4C6G4_HYAAE
Mixed, incl. Ubiquitin conjugating enzyme activity, and Ubiquitin domain: M4B188_HYAAE, M4B421_HYAAE, M4B422_HYAAE, M4B4F0_HYAAE, M4B8N9_HYAAE, M4BAN0_HYAAE, M4BC07_HYAAE, M4BCK0_HYAAE, M4BCK1_HYAAE, M4BFN7_HYAAE, M4BJM2_HYAAE, M4BKT2_HYAAE, M4BQ05_HYAAE, M4BR17_HYAAE, M4BSJ5_HYAAE, M4BXU2_HYAAE, M4BZC0_HYAAE, M4C0C6_HYAAE, M4C2M6_HYAAE, M4C2R3_HYAAE, M4C510_HYAAE
Ubiquitin conjugating enzyme activity, and Ubiquitin-activating enzyme E1: M4B188_HYAAE, M4B422_HYAAE, M4B8N9_HYAAE, M4BCK0_HYAAE, M4BCK1_HYAAE, M4BFN7_HYAAE, M4BKT2_HYAAE, M4BQ05_HYAAE, M4BXU2_HYAAE, M4BZC0_HYAAE, M4C2R3_HYAAE, M4C510_HYAAE
Ubiquitin-activating enzyme E1, and Phosphatidylinositol 3- and 4-kinase: M4BCK1_HYAAE, M4BKT2_HYAAE, M4BQ05_HYAAE, M4BXU2_HYAAE, M4BZC0_HYAAE
Ubiquitin domain, and Next to BRCA1, central domain: M4B4F0_HYAAE, M4BC07_HYAAE, M4BJM2_HYAAE, M4BR17_HYAAE, M4BSJ5_HYAAE, M4C2M6_HYAAE
Protein sumoylation, and CHIP , U-box domain: M4B998_HYAAE, M4BBL9_HYAAE, M4BRX4_HYAAE, M4C494_HYAAE, M4C4S3_HYAAE, M4C6G4_HYAAE
Mixed, incl. Protein neddylation, and Cullin family protein binding: M4B1J5_HYAAE, M4B1J6_HYAAE, M4B1U2_HYAAE, M4B1U3_HYAAE, M4B3I3_HYAAE, M4B4B2_HYAAE, M4B519_HYAAE, M4B8I4_HYAAE, M4B9F2_HYAAE, M4BBF8_HYAAE, M4BFN9_HYAAE, M4BHZ7_HYAAE, M4BL78_HYAAE, M4BM79_HYAAE, M4BMB2_HYAAE, M4BMB3_HYAAE, M4BNM2_HYAAE, M4BRH2_HYAAE, M4BYL0_HYAAE, M4C066_HYAAE, M4C090_HYAAE, M4C091_HYAAE, M4C0D9_HYAAE, M4C1T7_HYAAE, M4C5H4_HYAAE
Mixed, incl. SCF-dependent proteasomal ubiquitin-dependent protein catabolic process, and Cullin, N-terminal: M4B1J5_HYAAE, M4B1J6_HYAAE, M4B3I3_HYAAE, M4B4B2_HYAAE, M4B519_HYAAE, M4BBF8_HYAAE, M4BFN9_HYAAE, M4BM79_HYAAE, M4BMB2_HYAAE, M4BNM2_HYAAE, M4C066_HYAAE, M4C1T7_HYAAE
Mixed, incl. Zinc finger, RING-H2-type, and Found in Skp1 protein family: M4B1J5_HYAAE, M4B519_HYAAE, M4BMB2_HYAAE, M4C066_HYAAE, M4C1T7_HYAAE
Protein neddylation, and Elongin complex: M4B1U3_HYAAE, M4B8I4_HYAAE, M4B9F2_HYAAE, M4BL78_HYAAE, M4BMB3_HYAAE, M4BRH2_HYAAE, M4BYL0_HYAAE, M4C090_HYAAE, M4C091_HYAAE, M4C0D9_HYAAE, M4C5H4_HYAAE
Protein neddylation: M4BL78_HYAAE, M4BRH2_HYAAE, M4BYL0_HYAAE, M4C090_HYAAE, M4C0D9_HYAAE
Proteasome: M4B185_HYAAE, M4B1C3_HYAAE, M4B1C4_HYAAE, M4B1J0_HYAAE, M4B2K3_HYAAE, M4B3K1_HYAAE, M4B3T7_HYAAE, M4B3T8_HYAAE, M4B4M9_HYAAE, M4B570_HYAAE, M4B5F7_HYAAE, M4B924_HYAAE, M4BA06_HYAAE, M4BA07_HYAAE, M4BA34_HYAAE, M4BBE2_HYAAE, M4BBF3_HYAAE, M4BCT6_HYAAE, M4BCW1_HYAAE, M4BDS5_HYAAE, M4BEI3_HYAAE, M4BF93_HYAAE, M4BFL3_HYAAE, M4BFN5_HYAAE, M4BHG6_HYAAE, M4BJQ4_HYAAE, M4BKS8_HYAAE, M4BKX5_HYAAE, M4BL12_HYAAE, M4BLV6_HYAAE, M4BPP5_HYAAE, M4BPS4_HYAAE, M4BQF5_HYAAE, M4BQP5_HYAAE, M4BV26_HYAAE, M4BV27_HYAAE, M4BV28_HYAAE, M4BXH6_HYAAE, M4BXY3_HYAAE, M4BXY4_HYAAE, M4C060_HYAAE, M4C061_HYAAE, M4C0F8_HYAAE, M4C0Q5_HYAAE, M4C180_HYAAE, M4C1K7_HYAAE, M4C1K8_HYAAE, M4C226_HYAAE, M4C254_HYAAE, M4C255_HYAAE, M4C4X6_HYAAE, M4C526_HYAAE, M4C527_HYAAE, M4C5J1_HYAAE, M4C5J2_HYAAE, M4C6G3_HYAAE
Proteasome: M4B1C3_HYAAE, M4B1C4_HYAAE, M4B1J0_HYAAE, M4B2K3_HYAAE, M4B3K1_HYAAE, M4B3T7_HYAAE, M4B3T8_HYAAE, M4B4M9_HYAAE, M4B570_HYAAE, M4B5F7_HYAAE, M4B924_HYAAE, M4BA06_HYAAE, M4BA07_HYAAE, M4BA34_HYAAE, M4BBE2_HYAAE, M4BBF3_HYAAE, M4BCT6_HYAAE, M4BCW1_HYAAE, M4BDS5_HYAAE, M4BEI3_HYAAE, M4BF93_HYAAE, M4BFL3_HYAAE, M4BHG6_HYAAE, M4BJQ4_HYAAE, M4BKS8_HYAAE, M4BKX5_HYAAE, M4BL12_HYAAE, M4BLV6_HYAAE, M4BPP5_HYAAE, M4BPS4_HYAAE, M4BQP5_HYAAE, M4BV26_HYAAE, M4BV27_HYAAE, M4BV28_HYAAE, M4BXH6_HYAAE, M4BXY3_HYAAE, M4BXY4_HYAAE, M4C060_HYAAE, M4C061_HYAAE, M4C0F8_HYAAE, M4C0Q5_HYAAE, M4C180_HYAAE, M4C1K7_HYAAE, M4C1K8_HYAAE, M4C226_HYAAE, M4C4X6_HYAAE, M4C526_HYAAE, M4C527_HYAAE, M4C5J1_HYAAE, M4C5J2_HYAAE, M4C6G3_HYAAE
Proteasome: M4B1C3_HYAAE, M4B1C4_HYAAE, M4B1J0_HYAAE, M4B2K3_HYAAE, M4B3K1_HYAAE, M4B3T7_HYAAE, M4B3T8_HYAAE, M4B570_HYAAE, M4B5F7_HYAAE, M4B924_HYAAE, M4BA06_HYAAE, M4BA07_HYAAE, M4BA34_HYAAE, M4BBE2_HYAAE, M4BBF3_HYAAE, M4BCW1_HYAAE, M4BDS5_HYAAE, M4BEI3_HYAAE, M4BF93_HYAAE, M4BHG6_HYAAE, M4BJQ4_HYAAE, M4BKS8_HYAAE, M4BKX5_HYAAE, M4BL12_HYAAE, M4BLV6_HYAAE, M4BPP5_HYAAE, M4BQP5_HYAAE, M4BV26_HYAAE, M4BV27_HYAAE, M4BV28_HYAAE, M4BXH6_HYAAE, M4BXY3_HYAAE, M4BXY4_HYAAE, M4C060_HYAAE, M4C061_HYAAE, M4C0F8_HYAAE, M4C0Q5_HYAAE, M4C180_HYAAE, M4C1K7_HYAAE, M4C1K8_HYAAE, M4C226_HYAAE, M4C526_HYAAE, M4C527_HYAAE, M4C5J1_HYAAE, M4C5J2_HYAAE, M4C6G3_HYAAE
Proteasome: M4B1C3_HYAAE, M4B1C4_HYAAE, M4B1J0_HYAAE, M4B2K3_HYAAE, M4B3K1_HYAAE, M4B3T7_HYAAE, M4B3T8_HYAAE, M4B570_HYAAE, M4B5F7_HYAAE, M4BA06_HYAAE, M4BA07_HYAAE, M4BA34_HYAAE, M4BBE2_HYAAE, M4BBF3_HYAAE, M4BCW1_HYAAE, M4BDS5_HYAAE, M4BEI3_HYAAE, M4BF93_HYAAE, M4BHG6_HYAAE, M4BJQ4_HYAAE, M4BKS8_HYAAE, M4BKX5_HYAAE, M4BL12_HYAAE, M4BLV6_HYAAE, M4BPP5_HYAAE, M4BQP5_HYAAE, M4BV26_HYAAE, M4BV28_HYAAE, M4BXY4_HYAAE, M4C060_HYAAE, M4C061_HYAAE, M4C0F8_HYAAE, M4C0Q5_HYAAE, M4C180_HYAAE, M4C1K7_HYAAE, M4C1K8_HYAAE, M4C226_HYAAE, M4C526_HYAAE, M4C527_HYAAE, M4C6G3_HYAAE
Proteasome: M4B1C4_HYAAE, M4B1J0_HYAAE, M4B2K3_HYAAE, M4B3K1_HYAAE, M4B3T8_HYAAE, M4B570_HYAAE, M4B5F7_HYAAE, M4BA06_HYAAE, M4BA34_HYAAE, M4BBE2_HYAAE, M4BBF3_HYAAE, M4BCW1_HYAAE, M4BDS5_HYAAE, M4BEI3_HYAAE, M4BF93_HYAAE, M4BHG6_HYAAE, M4BJQ4_HYAAE, M4BKS8_HYAAE, M4BKX5_HYAAE, M4BL12_HYAAE, M4BLV6_HYAAE, M4BPP5_HYAAE, M4BQP5_HYAAE, M4C060_HYAAE, M4C0F8_HYAAE, M4C0Q5_HYAAE, M4C180_HYAAE, M4C1K8_HYAAE, M4C226_HYAAE, M4C526_HYAAE, M4C6G3_HYAAE
Proteasome regulatory particle, and Motif in proteasome subunits, Int-6, Nip-1 and TRIP-15: M4B1J0_HYAAE, M4B3K1_HYAAE, M4B5F7_HYAAE, M4BA34_HYAAE, M4BBE2_HYAAE, M4BBF3_HYAAE, M4BDS5_HYAAE, M4BF93_HYAAE, M4BHG6_HYAAE, M4BKX5_HYAAE, M4BL12_HYAAE, M4BLV6_HYAAE, M4BPP5_HYAAE, M4BQP5_HYAAE, M4C0Q5_HYAAE, M4C180_HYAAE
26S proteasome regulatory subunit P45-like, and Motif in proteasome subunits, Int-6, Nip-1 and TRIP-15: M4B3K1_HYAAE, M4B5F7_HYAAE, M4BA34_HYAAE, M4BBE2_HYAAE, M4BDS5_HYAAE, M4BHG6_HYAAE, M4BKX5_HYAAE, M4BLV6_HYAAE, M4C0Q5_HYAAE, M4C180_HYAAE
Motif in proteasome subunits, Int-6, Nip-1 and TRIP-15, and Rpn11/EIF3F, C-terminal: M4B5F7_HYAAE, M4BBE2_HYAAE, M4BDS5_HYAAE, M4BLV6_HYAAE, M4C0Q5_HYAAE
Proteasomal ATPase OB C-terminal domain, and 26S Proteasome non-ATPase regulatory subunit 12/COP9 signalosome complex subunit 4: M4B3K1_HYAAE, M4BA34_HYAAE, M4BHG6_HYAAE, M4BKX5_HYAAE, M4C180_HYAAE
Proteasome core complex, beta-subunit complex, and Proteasome alpha-type subunit: M4B1C4_HYAAE, M4B2K3_HYAAE, M4B570_HYAAE, M4BEI3_HYAAE, M4BJQ4_HYAAE, M4C060_HYAAE, M4C0F8_HYAAE, M4C1K8_HYAAE, M4C226_HYAAE, M4C526_HYAAE, M4C6G3_HYAAE
